Receptor: uts2r1
Organism: Danio rerio

Ligands in cell-cell communication lists:
uts2a: listed by ConnectomeDB2025; inferred from the human pair; PMID 10499587, 10581185, 11976263, 12238917, 14550283, 15852036
uts2d: listed by ConnectomeDB2025; inferred from the human pair; PMID 14550283